Biotin biosynthesis in Roseomonas gilardii U14-5

Genome GCF_001941945.1 (Alphaproteobacteria); 5 of 8 orthologous groups present.

- UbiE, Ubiquinone/menaquinone biosynthesis C-methylase UbiE/MenG (COG2226): RGI145_RS00695 (WP_075796827.1, 255 aa), RGI145_RS01585 (WP_075796955.1, 423 aa), RGI145_RS03700 (WP_075797283.1, 232 aa), RGI145_RS04295 (WP_075797375.1, 324 aa), RGI145_RS06650 (WP_075797745.1, 243 aa), RGI145_RS07510 (WP_075797869.1, 302 aa), RGI145_RS07855 (WP_075797912.1, 423 aa), RGI145_RS09990 (WP_075798206.1, 224 aa), RGI145_RS12080 (WP_075798542.1, 261 aa), RGI145_RS12805 (WP_075798656.1, 245 aa), RGI145_RS18680 (WP_237183133.1, 274 aa), RGI145_RS18725 (WP_075800199.1, 204 aa), RGI145_RS21505 (WP_237183318.1, 256 aa), RGI145_RS23085 (WP_075800889.1, 647 aa)
- CypX, Cytochrome P450 (COG2124; EC 1.14.14.46): RGI145_RS21535 (WP_237183321.1, 757 aa)
  a C2-C8-saturated long-chain fatty acyl-[ACP] + 2 reduced [flavodoxin] + 3 O2 = 6-carboxyhexanoyl-[ACP] + a fatty aldehyde + 2 oxidized [flavodoxin] + 3 H2O + 3 H(+)
- BioF, 7-keto-8-aminopelargonate synthetase (COG0156; EC 2.3.1.47): RGI145_RS01835 (WP_075796996.1, 460 aa), RGI145_RS03145 (WP_075797202.1, 400 aa), RGI145_RS20265 (WP_075800350.1, 408 aa), RGI145_RS23200 (WP_075800906.1, 407 aa)
  6-carboxyhexanoyl-[ACP] + L-alanine + H(+) = (8S)-8-amino-7-oxononanoate + holo-[ACP] + CO2
- BioA, Adenosylmethionine-8-amino-7-oxononanoate aminotransferase (COG0161; EC 2.6.1.62): RGI145_RS10240 (WP_075798245.1, 464 aa), RGI145_RS15695 (WP_075799086.1, 464 aa), RGI145_RS19890 (WP_075800287.1, 460 aa)
  (8S)-8-amino-7-oxononanoate + S-adenosyl-L-methionine = S-adenosyl-4-methylsulfanyl-2-oxobutanoate + (7R,8S)-7,8-diammoniononanoate
- BirA2, Biotin-protein ligase (COG0340; EC 6.3.4.15): RGI145_RS10480 (WP_075798286.1, 247 aa)
  biotin + L-lysyl-[protein] + ATP = N(6)-biotinyl-L-lysyl-[protein] + AMP + diphosphate + H(+)
Not found in this genome: BioW (COG1424), BioD (COG0132), BioB (COG0502)
